# RNA processing > pre-mRNA splicing > U2-type-intron-specific major spliceosome > U1 small nuclear ribonucleoprotein particle (snRNP) > accessory protein activities > pre-mRNA-processing protein (PRP39)

Organism: Trifolium pratense
Source: MapMan bin assignment (PLAZA 5.0)

Genes assigned to this bin (2):
- TPR.G20054
- TPR.G6746

Identifier: 16.2.1.1.5.3
Parent bin: RNA processing > pre-mRNA splicing > U2-type-intron-specific major spliceosome > U1 small nuclear ribonucleoprotein particle (snRNP) > accessory protein activities
